Acylcarnitine 14-Methylheptadecanoylcarnitine (SMP0123663, PW125119)

Organism: Homo sapiens
Category: Metabolite Pathway / Metabolic

Summary
14-Methylheptadecanoylcarnitine is an acylcarnitine. The general role of acylcarnitines is to transport acyl-groups, organic acids and fatty acids, from the cytoplasm into the mitochondria so that they can be broken down to produce energy. As part of this process, 14-methylheptadecanoic acid is first transported into the cell via the long-chain fatty acid transport protein 1 (FATP1). Once inside the cell it undergoes a reaction to form an acyl-CoA derivative called 14-methylheptadecanoyl-CoA. This reaction is facilitated by the long-chain fatty-acid CoA ligase 1 protein, which adds a CoA moiety to appropriate acyl groups. Many acyl-CoA groups will then further react with other zwitterionic compounds such as carnitine (to form acylcarnitines) and amino acids (to form acyl amides). The carnitine needed to form acylcarnitines inside the cell is transported into the cell by the organic cation/carnitine transporter 2. In forming an acylcarnitine derivative, 14-methylheptadecanoyl-CoA reacts with L-carnitine to form 14-methylheptadecanoylcarnitine. This reaction is catalyzed by carnitine O-palmitoyltransferase. This enzyme resides in the mitochondrial outer membrane. While this reaction takes place, the 14-methylheptadecanoylcarnitine is moved into the mitochondrial intermembrane space. Following the reaction, the newly synthesized acylcarnitine is transported into the mitochondrial matrix by a mitochondrial carnitine/acylcarnitine carrier protein found in the mitochondrial inner membrane. Once in the matrix, 14-methylheptadecanoylcarnitine can react with the carnitine O-palmitoyltransferase 2 enzyme found in the mitochondrial inner membrane to once again form 14-methylheptadecanoyl-CoA and L-carnitine. 14-Methylheptadecanoyl-CoA then enters into the mitochondrial beta-oxidation pathway to form aceytl-CoA. Acetyl-CoA can go on to enter the TCA cycle, or it can react with L-carnitine to form L-acetylcarnitine in a reaction catalyzed by Carnitine O-acetyltransferase. This reaction can occur in both directions, and L-acetylcarnitine and CoA can react to form acetyl-CoA and L-carnitine in certain circumstances. Finally, acetyl-CoA in the cytosol can be catalyzed by acetyl-CoA carboxylase 1 to form malonyl-CoA, which inhibits the action of carnitine O-palmitoyltransferase 1, thereby preventing 14-methylheptadecanoylcarnitine from forming and thereby preventing it from being transported into the mitochondria.

Proteins
Carnitine O-palmitoyltransferase 1, liver isoform (CPT1A, P50416); Long-chain fatty acid transport protein 1 (SLC27A1, Q6PCB7); Mitochondrial carnitine/acylcarnitine carrier protein (SLC25A20, O43772); Long-chain-fatty-acid--CoA ligase 1 (ACSL1, P33121); Acetyl-CoA carboxylase 1 (ACACA, Q13085); Malonyl-CoA decarboxylase, mitochondrial (MLYCD, O95822); Carnitine O-palmitoyltransferase 2, mitochondrial (CPT2, P23786); Carnitine O-acetyltransferase (CRAT, P43155); Transporter

Genes in the diagram
SLC22A5

Compounds and other labels in the diagram
Acetyl-CoA; Adenosine monophosphate; Adenosine triphosphate; Biotin; Carbon dioxide; Coenzyme A; Fatty Acids; L-Acetylcarnitine; L-Carnitine; Magnesium; Malonyl-CoA; Manganese; Pyrophosphate

Reactions among these elements
1. Malonyl-CoA => Acetyl-CoA + Carbon dioxide; catalysed by Malonyl-CoA decarboxylase, mitochondrial (MLYCD)
2. Acetyl-CoA + L-Carnitine <=> L-Acetylcarnitine + Coenzyme A; catalysed by Carnitine O-acetyltransferase (CRAT)
3. L-Acetylcarnitine + L-Carnitine => Acetyl-CoA + Coenzyme A; catalysed by Carnitine O-acetyltransferase (CRAT)
4. Acetyl-CoA => Malonyl-CoA; catalysed by Acetyl-CoA carboxylase 1 (ACACA)

References
PMID 1607358, PMID 8584017, PMID 14702039, PMID 12189492, PMID 7892212